Pathway: Terpenoid backbone biosynthesis - Leptolyngbya sp. NIES-3755
KEGG pathway len00900
Organism: Leptolyngbya sp. NIES-3755 (Prokaryotes > Bacteria > Cyanobacteriota > Leptolyngbya)
Genes are placed on KEGG's reference pathway by orthology. The organism may not use every step.
Class: Metabolism > Metabolism of terpenoids and polyketides

## C5 isoprenoid biosynthesis, non-mevalonate pathway (module M00096, complete in this genome)
Step 1: D-Glyceraldehyde 3-phosphate + Pyruvate <=> 1-Deoxy-D-xylulose 5-phosphate. Pyruvate + D-Glyceraldehyde 3-phosphate <=> 1-Deoxy-D-xylulose 5-phosphate + CO2 (R05636, EC 2.2.1.7). Catalysed by 1-deoxy-D-xylulose-5-phosphate synthase: LEP3755_11560.
Step 2: 1-Deoxy-D-xylulose 5-phosphate => 2-C-Methyl-D-erythritol 4-phosphate. 2-C-Methyl-D-erythritol 4-phosphate + NADP+ <=> 1-Deoxy-D-xylulose 5-phosphate + NADPH + H+ (R05688, EC 1.1.1.267). Catalysed by 1-deoxy-D-xylulose-5-phosphate reductoisomerase: LEP3755_38830.
Step 3: 2-C-Methyl-D-erythritol 4-phosphate => 4-(Cytidine 5'-diphospho)-2-C-methyl-D-erythritol. 2-C-Methyl-D-erythritol 4-phosphate + CTP <=> 4-(Cytidine 5'-diphospho)-2-C-methyl-D-erythritol + Diphosphate (R05633, EC 2.7.7.60). Catalysed by 2-C-methyl-D-erythritol 4-phosphate cytidylyltransferase: LEP3755_19680.
Step 4: 4-(Cytidine 5'-diphospho)-2-C-methyl-D-erythritol => 2-Phospho-4-(cytidine 5'-diphospho)-2-C-methyl-D-erythritol. 4-(Cytidine 5'-diphospho)-2-C-methyl-D-erythritol + ATP <=> 2-Phospho-4-(cytidine 5'-diphospho)-2-C-methyl-D-erythritol + ADP (R05634, EC 2.7.1.148). Catalysed by 4-diphosphocytidyl-2-C-methyl-D-erythritol kinase: LEP3755_00640.
Step 5: 2-Phospho-4-(cytidine 5'-diphospho)-2-C-methyl-D-erythritol => 2-C-Methyl-D-erythritol 2,4-cyclodiphosphate. 2-Phospho-4-(cytidine 5'-diphospho)-2-C-methyl-D-erythritol <=> 2-C-Methyl-D-erythritol 2,4-cyclodiphosphate + CMP (R05637, EC 4.6.1.12). Catalysed by 2-C-methyl-D-erythritol 2,4-cyclodiphosphate synthase: LEP3755_50290.
Step 6: 2-C-Methyl-D-erythritol 2,4-cyclodiphosphate => 1-Hydroxy-2-methyl-2-butenyl 4-diphosphate. 2-C-Methyl-D-erythritol 2,4-cyclodiphosphate + 2 Reduced ferredoxin <=> 1-Hydroxy-2-methyl-2-butenyl 4-diphosphate + H2O + 2 Oxidized ferredoxin (R08689, EC 1.17.7.1). Catalysed by (E)-4-hydroxy-3-methylbut-2-enyl-diphosphate synthase: LEP3755_55920. Alternatively: 1-Hydroxy-2-methyl-2-butenyl 4-diphosphate + H2O + Oxidized flavodoxin <=> 2-C-Methyl-D-erythritol 2,4-cyclodiphosphate + Reduced flavodoxin (R10859, EC 1.17.7.3). Catalysed by (E)-4-hydroxy-3-methylbut-2-enyl-diphosphate synthase: LEP3755_55920.
Step 7: 1-Hydroxy-2-methyl-2-butenyl 4-diphosphate => Isopentenyl diphosphate. 1-Hydroxy-2-methyl-2-butenyl 4-diphosphate + 2 Reduced ferredoxin + 2 H+ <=> Isopentenyl diphosphate + 2 Oxidized ferredoxin + H2O (R05884, EC 1.17.7.4). Catalysed by 4-hydroxy-3-methylbut-2-en-1-yl diphosphate reductase: LEP3755_52970.
Step 8: Isopentenyl diphosphate <=> Dimethylallyl diphosphate (R01123, EC 5.3.3.2). Catalysed by isopentenyl-diphosphate Delta-isomerase: LEP3755_03890.

## C10-C20 isoprenoid biosynthesis, bacteria (module M00364, complete in this genome)
Step 1: Dimethylallyl diphosphate + Isopentenyl diphosphate => Geranyl diphosphate. Dimethylallyl diphosphate + Isopentenyl diphosphate <=> Diphosphate + Geranyl diphosphate (R01658, EC 2.5.1.1). Catalysed by geranylgeranyl diphosphate synthase, type II: LEP3755_22690.
Step 2: Geranyl diphosphate + Isopentenyl diphosphate => trans,trans-Farnesyl diphosphate. Geranyl diphosphate + Isopentenyl diphosphate <=> Diphosphate + trans,trans-Farnesyl diphosphate (R02003, EC 2.5.1.10). Catalysed by geranylgeranyl diphosphate synthase, type II: LEP3755_22690.
Step 3: trans,trans-Farnesyl diphosphate + Isopentenyl diphosphate => Geranylgeranyl diphosphate. trans,trans-Farnesyl diphosphate + Isopentenyl diphosphate <=> Diphosphate + Geranylgeranyl diphosphate (R02061, EC 2.5.1.29). Catalysed by geranylgeranyl diphosphate synthase, type II: LEP3755_22690.

## Further reactions
  trans-Anhydromevalonate 5-phosphate => Isopentenyl phosphate. trans-Anhydromevalonate 5-phosphate <=> Isopentenyl phosphate + CO2 (R12895, EC 4.1.1.126). Catalysed by flavin prenyltransferase: LEP3755_13480.
  1-Hydroxy-2-methyl-2-butenyl 4-diphosphate => Dimethylallyl diphosphate. Dimethylallyl diphosphate + 2 Oxidized ferredoxin + H2O <=> 1-Hydroxy-2-methyl-2-butenyl 4-diphosphate + 2 Reduced ferredoxin + 2 H+ (R08210, EC 1.17.7.4). Catalysed by 4-hydroxy-3-methylbut-2-en-1-yl diphosphate reductase: LEP3755_52970.
  Geranyl diphosphate => all-trans-Nonaprenyl diphosphate. Geranyl diphosphate + 7 Isopentenyl diphosphate <=> all-trans-Nonaprenyl diphosphate + 7 Diphosphate (R09250, EC 2.5.1.84). Catalysed by all-trans-nonaprenyl-diphosphate synthase: LEP3755_01010.
  trans,trans-Farnesyl diphosphate => di-trans,poly-cis-Undecaprenyl diphosphate. trans,trans-Farnesyl diphosphate + 8 Isopentenyl diphosphate <=> di-trans,poly-cis-Undecaprenyl diphosphate + 8 Diphosphate (R06447, EC 2.5.1.31). Catalysed by undecaprenyl diphosphate synthase: LEP3755_12670.
  Geranylgeranyl diphosphate => Phytyl diphosphate. Geranylgeranyl diphosphate + 3 H+ + 3 NADPH <=> Phytyl diphosphate + 3 NADP+ (R02063, EC 1.3.1.83). Catalysed by geranylgeranyl diphosphate/geranylgeranyl-bacteriochlorophyllide a reductase: LEP3755_60180.
  Geranylgeranyl diphosphate => all-trans-Nonaprenyl diphosphate. Geranylgeranyl diphosphate + 5 Isopentenyl diphosphate <=> all-trans-Nonaprenyl diphosphate + 5 Diphosphate (R09251, EC 2.5.1.85). Catalysed by all-trans-nonaprenyl-diphosphate synthase: LEP3755_01010.

## Modules complete in this genome
  C10-C20 isoprenoid biosynthesis, bacteria (M00364)
  C5 isoprenoid biosynthesis, non-mevalonate pathway (M00096)
